Organism: Cucumis melo
Source: PlantRegMap
Method: promoter scan with the factor's binding motif, no further support

Genes with the motif in their promoter (460):
MELO3C005675, MELO3C025585, MELO3C003512, MELO3C016186, MELO3C011888, MELO3C005427, MELO3C012586, MELO3C017128, MELO3C008465, MELO3C017992, MELO3C002222, MELO3C008887, MELO3C003900, MELO3C015451, MELO3C011104, MELO3C016917, MELO3C023873, MELO3C023255, MELO3C011635, MELO3C007242, MELO3C022278, MELO3C007110, MELO3C008742, MELO3C011402, MELO3C024193,
MELO3C017925, MELO3C011540, MELO3C016893, MELO3C019796, MELO3C025873, MELO3C023575, MELO3C012307, MELO3C024584, MELO3C025373, MELO3C021549, MELO3C025821, MELO3C025706, MELO3C012735, MELO3C024736, MELO3C008301, MELO3C011303, MELO3C026971, MELO3C019696, MELO3C004601, MELO3C025438, MELO3C022536, MELO3C023017, MELO3C023265, MELO3C013346, MELO3C014900,
MELO3C002728, MELO3C012097, MELO3C023605, MELO3C010401, MELO3C006311, MELO3C012582, MELO3C026483, MELO3C019404, MELO3C002486, MELO3C018812, MELO3C014975, MELO3C014773, MELO3C001958, MELO3C002866, MELO3C013004, MELO3C027041, MELO3C024956, MELO3C015017, MELO3C002068, MELO3C002688, MELO3C021241, MELO3C022448, MELO3C017708, MELO3C003929, MELO3C024524,
MELO3C004142, MELO3C010697, MELO3C022566, MELO3C023698, MELO3C013963, MELO3C005027, MELO3C012575, MELO3C025338, MELO3C012219, MELO3C012802, MELO3C009804, MELO3C013688, MELO3C027393, MELO3C012003, MELO3C003155, MELO3C012544, MELO3C019346, MELO3C012650, MELO3C026309, MELO3C004285, MELO3C023336, MELO3C020991, MELO3C004798, MELO3C019212, MELO3C016048,
MELO3C002928, MELO3C016115, MELO3C012576, MELO3C016424, MELO3C022130, MELO3C004311, MELO3C010730, MELO3C007790, MELO3C012701, MELO3C009435, MELO3C016622, MELO3C019669, MELO3C019270, MELO3C006177, MELO3C002546, MELO3C013799, MELO3C010458, MELO3C016361, MELO3C002733, MELO3C005423, MELO3C024170, MELO3C008900, MELO3C005578, MELO3C013203, MELO3C008677,
MELO3C014942, MELO3C019147, MELO3C021660, MELO3C023806, MELO3C019794, MELO3C026719, MELO3C007661, MELO3C018517, MELO3C004295, MELO3C003279, MELO3C024423, MELO3C002553, MELO3C005647, MELO3C012569, MELO3C024294, MELO3C001977, MELO3C026210, MELO3C008311, MELO3C011756, MELO3C012594, MELO3C022176, MELO3C019488, MELO3C010152, MELO3C010862, MELO3C005883,
MELO3C009339, MELO3C024347, MELO3C006456, MELO3C026940, MELO3C004372, MELO3C010763, MELO3C022965, MELO3C007357, MELO3C004109, MELO3C004294, MELO3C027235, MELO3C008448, MELO3C011990, MELO3C024356, MELO3C020232, MELO3C023953, MELO3C018993, MELO3C022613, MELO3C005247, MELO3C025658, MELO3C002906, MELO3C003580, MELO3C016162, MELO3C012681, MELO3C004057,
MELO3C018399, MELO3C008829, MELO3C015182, MELO3C023620, MELO3C017506, MELO3C004251, MELO3C000933, MELO3C020935, MELO3C016151, MELO3C025914, MELO3C011680, MELO3C010423, MELO3C000582, MELO3C015241, MELO3C009483, MELO3C000823, MELO3C006645, MELO3C023800, MELO3C006097, MELO3C023252, MELO3C002661, MELO3C004523, MELO3C019010, MELO3C011624, MELO3C010012,
MELO3C003384, MELO3C023661, MELO3C019557, MELO3C008447, MELO3C002612, MELO3C015010, MELO3C009145, MELO3C024368, MELO3C025804, MELO3C012555, MELO3C010313, MELO3C024041, MELO3C005117, MELO3C027156, MELO3C003827, MELO3C013523, MELO3C007765, MELO3C026456, MELO3C004289, MELO3C020040, MELO3C002296, MELO3C003562, MELO3C026360, MELO3C023529, MELO3C005256,
MELO3C009490, MELO3C014729, MELO3C019035, MELO3C013770, MELO3C007145, MELO3C004229, MELO3C017529, MELO3C012633, MELO3C002227, MELO3C025102, MELO3C020992, MELO3C002825, MELO3C015746, MELO3C000371, MELO3C016528, MELO3C023860, MELO3C015407, MELO3C008314, MELO3C017886, MELO3C007838, MELO3C014058, MELO3C013506, MELO3C005104, MELO3C011250, MELO3C021666,
MELO3C009477, MELO3C022655, MELO3C000515, MELO3C009285, MELO3C009282, MELO3C020887, MELO3C004116, MELO3C014779, MELO3C004743, MELO3C025864, MELO3C010325, MELO3C007337, MELO3C007144, MELO3C012155, MELO3C024315, MELO3C009722, MELO3C012920, MELO3C022302, MELO3C020782, MELO3C022784, MELO3C012783, MELO3C019987, MELO3C026545, MELO3C004682, MELO3C015692,
MELO3C004058, MELO3C018760, MELO3C016298, MELO3C018534, MELO3C015296, MELO3C010425, MELO3C010431, MELO3C022783, MELO3C007427, MELO3C002465, MELO3C020731, MELO3C019034, MELO3C013559, MELO3C027350, MELO3C023664, MELO3C023436, MELO3C010578, MELO3C000349, MELO3C023889, MELO3C027301, MELO3C006095, MELO3C017517, MELO3C024698, MELO3C012755, MELO3C027344,
MELO3C015685, MELO3C022145, MELO3C021921, MELO3C008254, MELO3C004961, MELO3C016264, MELO3C020182, MELO3C026370, MELO3C007497, MELO3C026891, MELO3C010151, MELO3C015528, MELO3C010107, MELO3C008427, MELO3C016053, MELO3C004757, MELO3C025960, MELO3C014477, MELO3C025945, MELO3C025176, MELO3C006611, MELO3C005320, MELO3C013325, MELO3C011043, MELO3C027132,
MELO3C013499, MELO3C005957, MELO3C021290, MELO3C007814, MELO3C002741, MELO3C023702, MELO3C007367, MELO3C016843, MELO3C009916, MELO3C005242, MELO3C024361, MELO3C005312, MELO3C007732, MELO3C011187, MELO3C004424, MELO3C007602, MELO3C011870, MELO3C020587, MELO3C014200, MELO3C021970, MELO3C025442, MELO3C010086, MELO3C020300, MELO3C000006, MELO3C008402,
MELO3C019245, MELO3C016787, MELO3C015026, MELO3C011510, MELO3C024324, MELO3C004090, MELO3C023989, MELO3C004772, MELO3C004792, MELO3C021131, MELO3C008992, MELO3C026294, MELO3C010053, MELO3C019702, MELO3C016892, MELO3C019314, MELO3C007281, MELO3C017111, MELO3C002558, MELO3C015059, MELO3C016415, MELO3C002233, MELO3C018763, MELO3C011078, MELO3C020319,
MELO3C021668, MELO3C004214, MELO3C019316, MELO3C008641, MELO3C015804, MELO3C019116, MELO3C012326, MELO3C019428, MELO3C004878, MELO3C016101, MELO3C005269, MELO3C004219, MELO3C009225, MELO3C025903, MELO3C003193, MELO3C017829, MELO3C011204, MELO3C008360, MELO3C018771, MELO3C011859, MELO3C007193, MELO3C019189, MELO3C025827, MELO3C002548, MELO3C004276,
MELO3C002409, MELO3C017993, MELO3C026685, MELO3C006331, MELO3C002945, MELO3C016456, MELO3C022633, MELO3C011646, MELO3C004292, MELO3C016555, MELO3C007783, MELO3C025395, MELO3C009698, MELO3C000860, MELO3C019206, MELO3C016169, MELO3C002259, MELO3C013869, MELO3C024635, MELO3C002074, MELO3C020143, MELO3C005121, MELO3C011561, MELO3C000027, MELO3C017690,
MELO3C001193, MELO3C017940, MELO3C016922, MELO3C026948, MELO3C008515, MELO3C026831, MELO3C023107, MELO3C006991, MELO3C019118, MELO3C021512, MELO3C015028, MELO3C002591, MELO3C017316, MELO3C023429, MELO3C013680, MELO3C010581, MELO3C022257, MELO3C014435, MELO3C003869, MELO3C003914, MELO3C011910, MELO3C014898, MELO3C015719, MELO3C010942, MELO3C016092,
MELO3C003631, MELO3C011593, MELO3C003913, MELO3C004948, MELO3C018004, MELO3C021448, MELO3C021643, MELO3C025766, MELO3C023153, MELO3C027392

Regulon: MELO3C009651 targets
